Ligand: Q5Z852
Organism: Oryza sativa Japonica Group

Receptors in cell-cell communication lists:
Os01g0971400: listed by PlantPhoneDB; from orthologs
Q7XBA4: listed by PlantPhoneDB; from orthologs